Purine synthesis in Bifidobacterium pseudocatenulatum ERR1022356
Subsystem of AGORA2 Bifidobacterium pseudocatenulatum ERR1022356, a genome-scale metabolic model of Bifidobacterium pseudocatenulatum ERR1022356, version 2.01. It holds 11 reactions and 10 genes.

reaction | equation | compartment | EC | gene rule | PMID
adenylsuccinate lyase | N6-(1,2-Dicarboxyethyl)-AMP <-> AMP + Fumarate | cytosol | 4.3.2.2 | ERR1022356.contigs.RAST.CDS.1504 | -
adenylosuccinate lyase | (S)-2-[5-Amino-1-(5-phospho-D-ribosyl)imidazole-4-carboxamido]succinate <-> 5-Amino-1-(5-Phospho-D-ribosyl)imidazole-4-carboxamide + Fumarate | cytosol | 4.3.2.2 | ERR1022356.contigs.RAST.CDS.1504 | -
Phosphoribosylaminoimidazolecarboxamide Formyltransferase | 10-Formyltetrahydrofolate + 5-Amino-1-(5-Phospho-D-ribosyl)imidazole-4-carboxamide <-> 5-Formamido-1-(5-phospho-D-ribosyl)imidazole-4-carboxamide + 5,6,7,8-Tetrahydrofolate | cytosol | 2.1.2.3 | ERR1022356.contigs.RAST.CDS.1003 and ERR1022356.contigs.RAST.CDS.1003 | -
IMP Cyclohydrolase | H2O + IMP <-> 5-Formamido-1-(5-phospho-D-ribosyl)imidazole-4-carboxamide | cytosol | 2.1.2.3, 3.5.4.10 | ERR1022356.contigs.RAST.CDS.1003 and ERR1022356.contigs.RAST.CDS.1003 | -
Glutamine Phosphoribosyldiphosphate Amidotransferase | L-glutamine + H2O + 5-Phospho-alpha-D-ribose 1-diphosphate -> L-glutamate + Diphosphate + 5-Phospho-beta-D-ribosylamine | cytosol | 2.4.2.14 | ERR1022356.contigs.RAST.CDS.1542 | -
phosphoribosylglycinamide synthetase | ATP + Glycine + 5-Phospho-beta-D-ribosylamine -> ADP + N1-(5-Phospho-D-ribosyl)glycinamide + H+ + phosphate | cytosol | 6.3.4.13 | ERR1022356.contigs.RAST.CDS.1544 | -
GAR transformylase-T | ATP + Formate + N1-(5-Phospho-D-ribosyl)glycinamide -> ADP + N2-Formyl-N1-(5-phospho-D-ribosyl)glycinamide + H+ + phosphate | cytosol | 2.1.2.- | ERR1022356.contigs.RAST.CDS.1537 | -
Phosphoribosylformylglycinamidine Synthase | ATP + N2-Formyl-N1-(5-phospho-D-ribosyl)glycinamide + L-glutamine + H2O -> ADP + 2-(Formamido)-N1-(5-phospho-D-ribosyl)acetamidine + L-glutamate + H+ + phosphate | cytosol | 6.3.5.3 | ERR1022356.contigs.RAST.CDS.1539 and ERR1022356.contigs.RAST.CDS.1539 and unknown gene | -
phosphoribosylaminoimidazole synthase | ATP + 2-(Formamido)-N1-(5-phospho-D-ribosyl)acetamidine -> ADP + 5-amino-1-(5-phospho-D-ribosyl)imidazole + 2 H+ + phosphate | cytosol | 6.3.3.1 | ERR1022356.contigs.RAST.CDS.1543 | -
Phosphoribosylaminoimidazole carboxylase | 5-amino-1-(5-phospho-D-ribosyl)imidazole + ATP + Bicarbonate -> 5-amino-1-(5-phospho-D-ribosyl)imidazole-4-carboxylate + ADP + H+ + phosphate | cytosol | 4.1.1.21 | ERR1022356.contigs.RAST.CDS.1554 and ERR1022356.contigs.RAST.CDS.1553 | -
phosphoribosylaminoimidazolesuccinocarboxamide synthase | 5-amino-1-(5-phospho-D-ribosyl)imidazole-4-carboxylate + L-aspartate + ATP -> (S)-2-[5-Amino-1-(5-phospho-D-ribosyl)imidazole-4-carboxamido]succinate + ADP + H+ + phosphate | cytosol | 6.3.2.6 | ERR1022356.contigs.RAST.CDS.1538 | -